One subsystem of EMBL GEMs Cloacibacillus porcorum CL 84, a genome-scale metabolic model of Cloacibacillus porcorum CL 84: 4 reactions and 4 genes.
The model file names no subsystems; reactions are grouped by the subsystem or pathway that their identifiers have in BiGG, VMH, KEGG or MetaCyc, so a group may be only a fragment of its pathway.

reaction | equation | compartment | EC | gene rule | PMID
Glycine C acetyltransferase  irreversible | L-2-Amino-3-oxobutanoate + CoA -> Acetyl-CoA + Glycine | cytosol | 2.3.1.37 | BED41_RS04600 [WP_066743548_1] | -
HSDx | L-Homoserine + NAD+ <-> L-Aspartate 4-semialdehyde + H+ + NADH | cytosol | 1.1.1.3 | BED41_RS00780 [WP_066741822_1] | -
L-allo-Threonine Aldolase | L-Allo-threonine -> Acetaldehyde + Glycine | cytosol | 4.1.2.5 | BED41_RS02675 [WP_066742786_1] | -
Threonine aldolase | L-Threonine -> Acetaldehyde + Glycine | cytosol | 4.1.2.5 | BED41_RS02675 [WP_066742786_1] or BED41_RS15730 [WP_066748526_1] | -

Subsystem: Glycine, serine, alanine, and threonine metabolism